Organism: Asparagus officinalis
Source: MapMan bin assignment (PLAZA 5.0)

Genes assigned to this bin (1):
- evm.TU.AsparagusV1_08.1535.V1.1

MapMan bin: Protein homeostasis > protein quality control > ribosome-associated chaperone activities > co-chaperone (Jjj1)
Identifier: 19.1.2.2
Parent bin: Protein homeostasis > protein quality control > ribosome-associated chaperone activities
